One subsystem of Lelliottia_amnigena_S4_bc4_testmultiplegenomes (TheMEMOLab/SalmonMicrobialGenomeAtlas_SMGA), a genome-scale metabolic model of Lelliottia amnigena: 22 reactions and 10 genes.

reaction | equation | compartment | EC | gene rule | PMID
Carbamoyl-Phosphate Synthase (Glutamine-Hydrolysing) | 2 ATP + L-glutamine + H2O + Bicarbonate → 2 ADP + Carbamoyl phosphate + L-glutamate + 2 H+ + phosphate | cytosol | 6.3.5.5 | Lelliottia_amnigena_S4_bc4__testmultiplegenomes.RAST.CDS.3052 and Lelliottia_amnigena_S4_bc4__testmultiplegenomes.RAST.CDS.3051 | -
aspartate carbamoyltransferase | L-aspartate + Carbamoyl phosphate → N-Carbamoyl-L-aspartate + H+ + phosphate | cytosol | 2.1.3.2 | Lelliottia_amnigena_S4_bc4__testmultiplegenomes.RAST.CDS.2886 or Lelliottia_amnigena_S4_bc4__testmultiplegenomes.RAST.CDS.2885 | -
Dihydroorotase | (S)-dihydroorotate + H2O ⇌ N-Carbamoyl-L-aspartate + H+ | cytosol | 3.5.2.3 | Lelliottia_amnigena_S4_bc4__testmultiplegenomes.RAST.CDS.3974 | -
CTP Synthase (Glutamine) | ATP + L-glutamine + H2O + UTP → ADP + CTP + L-glutamate + 2 H+ + phosphate | cytosol | 6.3.4.2 | Lelliottia_amnigena_S4_bc4__testmultiplegenomes.RAST.CDS.1389 | -
dihydoorotic acid dehydrogenase (quinone8) | (S)-dihydroorotate + Ubiquinone-8 → Orotate + Ubiquinol-8 | cytosol | - | Lelliottia_amnigena_S4_bc4__testmultiplegenomes.RAST.CDS.3860 | -
Orotidine-5-phosphate pyrophosphate phosphoribosyltransferase | Orotate + 5-Phospho-alpha-D-ribose 1-diphosphate → Orotidine 5-phosphate + Diphosphate | cytosol | - | Lelliottia_amnigena_S4_bc4__testmultiplegenomes.RAST.CDS.2503 | -
Orotidine-5-Phosphate Decarboxylase | H+ + Orotidine 5-phosphate → CO2 + UMP | cytosol | 4.1.1.23 | Lelliottia_amnigena_S4_bc4__testmultiplegenomes.RAST.CDS.203 | -
dihydroorotic acid (menaquinone-8) | (S)-dihydroorotate + Menaquinone 8 → Menaquinol 8 + Orotate | cytosol | - | Lelliottia_amnigena_S4_bc4__testmultiplegenomes.RAST.CDS.3860 | -
Uridine Kinase (ATP:Uridine) | ATP + Uridine → ADP + H+ + UMP | cytosol | 2.7.1.213, 2.7.1.48 | Lelliottia_amnigena_S4_bc4__testmultiplegenomes.RAST.CDS.760 | -
cytidine kinase (dCTP:Cytidine) | Cytidine + dCTP → CMP + dCDP + H+ | cytosol | - | Lelliottia_amnigena_S4_bc4__testmultiplegenomes.RAST.CDS.760 | -
cytidine kinase (dUTP:Cytidine) | Cytidine + dUTP → CMP + dUDP + H+ | cytosol | - | Lelliottia_amnigena_S4_bc4__testmultiplegenomes.RAST.CDS.760 | -
cytidine kinase (dATP:Cytidine) | Cytidine + dATP → CMP + dADP + H+ | cytosol | - | Lelliottia_amnigena_S4_bc4__testmultiplegenomes.RAST.CDS.760 | -
cytidine kinase (dGTP:Cytidine) | Cytidine + dGTP → CMP + dGDP + H+ | cytosol | - | Lelliottia_amnigena_S4_bc4__testmultiplegenomes.RAST.CDS.760 | -
cytidine kinase (dTTP:Cytidine) | Cytidine + dTTP → CMP + dTDP + H+ | cytosol | - | Lelliottia_amnigena_S4_bc4__testmultiplegenomes.RAST.CDS.760 | -
uridine kinase (GTP:Uridine) | GTP + Uridine → GDP + H+ + UMP | cytosol | 2.7.1.48 | Lelliottia_amnigena_S4_bc4__testmultiplegenomes.RAST.CDS.760 | -
uridine kinase (ITP:Uridine) | ITP(3-) + Uridine → H+ + IDP(3-) + UMP | cytosol | 2.7.1.48 | Lelliottia_amnigena_S4_bc4__testmultiplegenomes.RAST.CDS.760 | -
uridine kinase (UTP:Uridine) | Uridine + UTP → H+ + UDP + UMP | cytosol | - | Lelliottia_amnigena_S4_bc4__testmultiplegenomes.RAST.CDS.760 | -
uridine kinase (dCTP:Uridine) | dCTP + Uridine → dCDP + H+ + UMP | cytosol | - | Lelliottia_amnigena_S4_bc4__testmultiplegenomes.RAST.CDS.760 | -
uridine kinase (dUTP:Uridine) | dUTP + Uridine → dUDP + H+ + UMP | cytosol | - | Lelliottia_amnigena_S4_bc4__testmultiplegenomes.RAST.CDS.760 | -
uridine kinase (dATP:Uridine) | dATP + Uridine → dADP + H+ + UMP | cytosol | - | Lelliottia_amnigena_S4_bc4__testmultiplegenomes.RAST.CDS.760 | -
uridine kinase (dGTP:Uridine) | dGTP + Uridine → dGDP + H+ + UMP | cytosol | - | Lelliottia_amnigena_S4_bc4__testmultiplegenomes.RAST.CDS.760 | -
uridine kinase (dTTP:Uridine) | dTTP + Uridine → dTDP + H+ + UMP | cytosol | - | Lelliottia_amnigena_S4_bc4__testmultiplegenomes.RAST.CDS.760 | -

Genes: Lelliottia_amnigena_S4_bc4__testmultiplegenomes.RAST.CDS.2886, Lelliottia_amnigena_S4_bc4__testmultiplegenomes.RAST.CDS.2885, Lelliottia_amnigena_S4_bc4__testmultiplegenomes.RAST.CDS.3052, Lelliottia_amnigena_S4_bc4__testmultiplegenomes.RAST.CDS.3051, Lelliottia_amnigena_S4_bc4__testmultiplegenomes.RAST.CDS.1389, Lelliottia_amnigena_S4_bc4__testmultiplegenomes.RAST.CDS.3860, Lelliottia_amnigena_S4_bc4__testmultiplegenomes.RAST.CDS.3974, Lelliottia_amnigena_S4_bc4__testmultiplegenomes.RAST.CDS.203, Lelliottia_amnigena_S4_bc4__testmultiplegenomes.RAST.CDS.2503, Lelliottia_amnigena_S4_bc4__testmultiplegenomes.RAST.CDS.760

Subsystem: Pyrimidine synthesis